Target: PRRC2A
Organism: Homo sapiens
Evidence: text mining, prediction, high-throughput screens or automatic expansion of pathway diagrams; not curated as such by hand
Identifier: P48634
Protein name: Translational regulator PRRC2A

Text-mined or predicted regulation:
1. EGF (Pro-epidermal growth factor) acts on PRRC2A [BEL-Large-Corpus; PMID 17081983]
2. GSK3B (Glycogen synthase kinase-3 beta) acts on PRRC2A [NetworKIN; PMID 17570479]
3. MAPK10 (Mitogen-activated protein kinase 10) acts on PRRC2A [NetworKIN; PMID 17570479]
4. MAPK14 (Mitogen-activated protein kinase 14) acts on PRRC2A [NetworKIN; PMID 17570479]
5. MAPK8 (Mitogen-activated protein kinase 8) acts on PRRC2A [NetworKIN; PMID 17570479]
6. Transcription factors without a cited paper, each regulates transcription of PRRC2A: DEAF1, MYNN, SMAD5, ZNF318 [ReMap, DoRothEA confidence D]; E2F4 [ARACNe-GTEx, PAZAR, DoRothEA confidence D]; EGR1 [ENCODE-proximal, PAZAR, DoRothEA confidence D]; ETS1, FOS, VDR [PAZAR, DoRothEA confidence D]; JUND, POU2F2, TAF1 [ENCODE-proximal]
7. Phosphorylation at Thr610 by CDK2 [KEA; PMID 17570479]; GSK3B [KEA; PMID 17570479]; MAPK14 [KEA; PMID 17570479]
8. Phosphorylation at Thr782 by GSK3B [KEA; PMID 17570479]; MAPK8 [KEA; PMID 17570479]
9. Phosphorylation at Ser1004 by MAPK10 [KEA; PMID 17570479]
10. Phosphorylation at Ser1110 by EGF [BEL-Large-Corpus; PMID 17081983]
11. Phosphorylation at Thr1112 by EGF [BEL-Large-Corpus; PMID 17081983]
12. Phosphorylation at Ser1219 by CDK2 [KEA; PMID 17570479]; MAPK14 [KEA; PMID 17570479]